# Nitrogen metabolism - Micromonospora sagamiensis
KEGG pathway msag00910
Organism: Micromonospora sagamiensis (Prokaryotes > Bacteria > Actinomycetota > Micromonospora)
The steps and any description are KEGG's general ones. This genome's genes are matched to them by orthology.
Class: Metabolism > Energy metabolism

[Dissimilatory nitrate reduction, nitrate => ammonia (module M00530, complete in this genome)]
Step 1: Nitrate => Nitrite. Nitrite + Acceptor + H2O <=> Nitrate + Reduced acceptor (R00798, EC 1.7.99.-). Catalysed by assimilatory nitrate reductase electron transfer subunit: nasC (GCM10017556_17170); nitrate reductase / nitrite oxidoreductase, alpha subunit: GCM10017556_23230; nitrate reductase / nitrite oxidoreductase, beta subunit: narH (GCM10017556_23220); assimilatory nitrate reductase catalytic subunit: nasA (GCM10017556_17160); nitrate reductase gamma subunit: narI (GCM10017556_23200). Alternatively: Nitrate + Hydroquinone <=> Nitrite + Quinone + H2O (R09497, EC 1.7.5.1). Catalysed by nitrate reductase / nitrite oxidoreductase, alpha subunit: GCM10017556_23230; nitrate reductase / nitrite oxidoreductase, beta subunit: narH; nitrate reductase gamma subunit: narI.
Step 2: Nitrite => Ammonia. Ammonia + 3 NAD+ + 2 H2O <=> Nitrite + 3 NADH + 3 H+ (R00787, EC 1.7.1.15). Catalysed by nitrite reductase (NADH) large subunit: nasB (GCM10017556_17180); nitrite reductase (NADH) small subunit: GCM10017556_17190.

[Further reactions]
  Ammonia => L-Glutamine. ATP + L-Glutamate + Ammonia <=> ADP + Orthophosphate + L-Glutamine (R00253, EC 6.3.1.2). Catalysed by glutamine synthetase: glnA (GCM10017556_08400), GCM10017556_08560.
  L-Glutamate <=> Ammonia. L-Glutamate + NAD+ + H2O <=> 2-Oxoglutarate + Ammonia + NADH + H+ (R00243, EC 1.4.1.2). Catalysed by glutamate dehydrogenase: GCM10017556_13450.
  L-Glutamate <=> Ammonia. L-Glutamate + NADP+ + H2O <=> 2-Oxoglutarate + Ammonia + NADPH + H+ (R00248, EC 1.4.1.13, 1.4.1.4). Catalysed by glutamate dehydrogenase (NADP+): GCM10017556_07220; glutamate synthase (NADPH) large chain: GCM10017556_06430; glutamate synthase (NADPH) small chain: GCM10017556_06420.
  L-Glutamine => L-Glutamate. 2 L-Glutamate + NADP+ <=> L-Glutamine + 2-Oxoglutarate + NADPH + H+ (R00114, EC 1.4.1.13). Catalysed by glutamate synthase (NADPH) large chain: GCM10017556_06430; glutamate synthase (NADPH) small chain: GCM10017556_06420.
  CO2 => HCO3-. HCO3- + H+ <=> CO2 + H2O (R10092, EC 4.2.1.1). Catalysed by carbonic anhydrase: GCM10017556_31170, GCM10017556_52910.
  2-Nitropropane => Nitrite. Ethylnitronate + Oxygen + Reduced FMN <=> Acetaldehyde + Nitrite + FMN + H2O (R00025, EC 1.13.12.16). Catalysed by nitronate monooxygenase: GCM10017556_54860.

[Other genes on the map]
  GCM10017556_17150: MFS transporter [K02575]
  GCM10017556_23190: hypothetical protein [K02575]

[Modules complete in this genome]
  Dissimilatory nitrate reduction, nitrate => ammonia (M00530)
